Vesicle trafficking > post-Golgi trafficking > clathrin coated vesicle (CCV) machinery > AP-1 trans-Golgi network cargo adaptor complex > large subunit gamma (AP1G)
Coffea canephora, MapMan bin assignment (PLAZA 5.0)

Identifier: 22.3.1.2.1
Parent bin: Vesicle trafficking > post-Golgi trafficking > clathrin coated vesicle (CCV) machinery > AP-1 trans-Golgi network cargo adaptor complex

Genes assigned to this bin (1):
- Cc11_g14450
